DNA damage response > nucleotide excision repair (NER) > multi-functional TFIIh complex > core module > subunit XPD
Zoysia japonica ssp. nagirizaki, MapMan bin assignment (PLAZA 5.0)

Identifier: 14.6.3.2.1
Parent bin: DNA damage response > nucleotide excision repair (NER) > multi-functional TFIIh complex > core module

Genes assigned to this bin (1):
- Zjn_sc00166.1.g00120.1.sm.mkhc
